Organism: Thermodesulfovibrio yellowstonii DSM 11347. Proteins placed by automatic annotation (unreviewed entries).

Member. Genes: hypF (THEYE_A0823, B5YK99)
  C-terminal L-cysteinyl-[HypE protein] + carbamoyl phosphate + ATP + H2O = C-terminal S-carboxamide-L-cysteinyl-[HypE protein] + AMP + phosphate + diphosphate + H(+) [RHEA:55636]

Pathway: [NiFe] hydrogenase maturation (protein modification) in Thermodesulfovibrio yellowstonii DSM 11347.
